L-tryptophan biosynthesis in Aspergillus fumigatus A1163

Class: Amino-acid biosynthesis. Proteins placed by automatic annotation (unreviewed entries).

Sub-pathway: L-tryptophan from chorismate
Step 4 of 5: indole-3-glycerol-phosphate synthase (EC 4.1.1.48); phosphoribosylanthranilate isomerase (EC 5.3.1.24); anthranilate synthase (EC 4.1.3.27). Genes: AFUB_012570 (B0XR95)
  1-(2-carboxyphenylamino)-1-deoxy-D-ribulose 5-phosphate + H(+) = (1S,2R)-1-C-(indol-3-yl)glycerol 3-phosphate + CO2 + H2O [RHEA:23476]
  N-(5-phospho-beta-D-ribosyl)anthranilate = 1-(2-carboxyphenylamino)-1-deoxy-D-ribulose 5-phosphate [RHEA:21540]
  chorismate + L-glutamine = anthranilate + pyruvate + L-glutamate + H(+) [RHEA:21732]
Step 5 of 5: tryptophan synthase (EC 4.2.1.20). Genes: AFUB_028880 (B0XTB9)
  (1S,2R)-1-C-(indol-3-yl)glycerol 3-phosphate + L-serine = D-glyceraldehyde 3-phosphate + L-tryptophan + H2O [RHEA:10532]

Not placed at a step:
Other members. Genes: AFUB_078580 (B0Y8U4)
